Organism: Arenimonas malthae CC-JY-1. Proteins placed by automatic annotation (unreviewed entries).

Member: acyl phosphate:glycerol-3-phosphate acyltransferase (EC 2.3.1.275). Genes: plsY (N790_10985, A0A091AVD8)
  an acyl phosphate + sn-glycerol 3-phosphate = a 1-acyl-sn-glycero-3-phosphate + phosphate [RHEA:34075]

Pathway: phospholipid metabolism (lipid metabolism) in Arenimonas malthae CC-JY-1.
